Peroxisomal fatty acid beta-oxidation in Rhizopus azygosporus

Class: Lipid metabolism. Proteins placed by automatic annotation (unreviewed entries).

Member: acyl-CoA oxidase (EC 1.3.3.6). Genes: CU097_004615 (A0A367J338), ACOX3_2 (CU097_008638, A0A367JKA9), CU097_007397 (A0A367JKT3), ACOX3_1 (CU097_006646, A0A367JNL9), POX1_1 (CU097_002359, A0A367JTV0), ACOX3_3 (CU097_009175, A0A367K604), CU097_013242 (A0A367K6S2), CU097_014818 (A0A367K6Y3), CU097_012978 (A0A367K8V3), POX1_3 (CU097_010893, A0A367K9K4), POX1_4 (CU097_015783, A0A367KEV6)
  a 2,3-saturated acyl-CoA + O2 = a (2E)-enoyl-CoA + H2O2 [RHEA:38959]
